Organism: Micromonospora haikouensis. Proteins placed by automatic annotation (unreviewed entries).

Sub-pathway: 4-amino-2-methyl-5-diphosphomethylpyrimidine from 5-amino-1-(5-phospho-D-ribosyl)imidazole
Step 2 of 3: hydroxymethylpyrimidine kinase (EC 2.7.1.49); phosphooxymethylpyrimidine kinase (EC 2.7.4.7). Genes: TK50_19055 (A0A0D0UWA3)
  4-amino-5-hydroxymethyl-2-methylpyrimidine + ATP = 4-amino-2-methyl-5-(phosphooxymethyl)pyrimidine + ADP + H(+) [RHEA:23096]
  4-amino-2-methyl-5-(phosphooxymethyl)pyrimidine + ATP = 4-amino-2-methyl-5-(diphosphooxymethyl)pyrimidine + ADP [RHEA:19893]

Sub-pathway: thiamine phosphate from 4-amino-2-methyl-5-diphosphomethylpyrimidine and 4-methyl-5-(2-phosphoethyl)-thiazole
Step 1 of 1: thiamine phosphate synthase (EC 2.5.1.3). Genes: thiE (TK50_19030, A0A0D0VQG7)
  2-(2-carboxy-4-methylthiazol-5-yl)ethyl phosphate + 4-amino-2-methyl-5-(diphosphooxymethyl)pyrimidine + 2 H(+) = thiamine phosphate + CO2 + diphosphate [RHEA:47848]
  4-methyl-5-(2-phosphooxyethyl)-thiazole + 4-amino-2-methyl-5-(diphosphooxymethyl)pyrimidine + H(+) = thiamine phosphate + diphosphate [RHEA:22328]
  2-[(2R,5Z)-2-carboxy-4-methylthiazol-5(2H)-ylidene]ethyl phosphate + 4-amino-2-methyl-5-(diphosphooxymethyl)pyrimidine + 2 H(+) = thiamine phosphate + CO2 + diphosphate [RHEA:47844]

Sub-pathway: thiamine diphosphate from thiamine phosphate
Step 1 of 1: thiamine-phosphate kinase (EC 2.7.4.16). Genes: thiL (TK50_08920, A0A0D0V3H9)
  thiamine phosphate + ATP = thiamine diphosphate + ADP [RHEA:15913]

Not placed at a step:
Member: glycine oxidase (EC 1.4.3.19). Genes: TK50_19035 (A0A0D0WWL6)
  glycine + O2 + H2O = glyoxylate + H2O2 + NH4(+) [RHEA:11532]
Member: phosphomethylpyrimidine synthase (EC 4.1.99.17). Genes: thiC (TK50_19060, A0A0D0VQH3)
  5-amino-1-(5-phospho-beta-D-ribosyl)imidazole + S-adenosyl-L-methionine = 4-amino-2-methyl-5-(phosphooxymethyl)pyrimidine + CO + 5'-deoxyadenosine + formate + L-methionine + 3 H(+) [RHEA:24840]
Member: thiazole synthase (EC 2.8.1.10). Genes: thiG (TK50_19045, A0A0D0WVI2)
  [ThiS sulfur-carrier protein]-C-terminal-Gly-aminoethanethioate + 2-iminoacetate + 1-deoxy-D-xylulose 5-phosphate = [ThiS sulfur-carrier protein]-C-terminal Gly-Gly + 2-[(2R,5Z)-2-carboxy-4-methylthiazol-5(2H)-ylidene]ethyl phosphate + 2 H2O + H(+) [RHEA:26297]

Pathway: thiamine diphosphate biosynthesis (cofactor biosynthesis) in Micromonospora haikouensis.
